MapMan bin: Chromatin organisation > chromatin structure > DNA bending > architectural protein (HMG-B)
Species: Sorghum bicolor
Database: MapMan bin assignment (PLAZA 5.0)
Identifier: 12.1.3.1
Parent bin: Chromatin organisation > chromatin structure > DNA bending

Genes assigned to this bin (7):
- LOC8078357 (high mobility group B protein 6)
- LOC110432329 (HMG1/2-like protein)
- LOC110431028 (DNA-binding protein MNB1B)
- LOC8060145 (high mobility group B protein 14)
- LOC8067050 (high mobility group B protein 7)
- LOC110434397 (HMG1/2-like protein)
- LOC8084502 (high mobility group B protein 15)
